One subsystem of 2714358.3 (emmamglass/ProbioticsAndWomensHealth), a genome-scale metabolic model of Pusillibacter faecalis: 3 reactions and 8 genes.
The model file names no subsystems; reactions are grouped by the subsystem or pathway that their identifiers have in BiGG, VMH, KEGG or MetaCyc, so a group may be only a fragment of its pathway.
The model names genes by KEGG entries, such as cct:CC1_31970. These are probably homologs, not this organism's own genes.

- 2,5-Dioxopentanoate + H2O + NADP <=> NADPH + 2-Oxoglutarate + 2 H+ in the cytosol. 2,5-dioxopentanoate:NADP+ 5-oxidoreductase (EC 1.2.1.26, 1.2.1.3), encoded by cct:CC1_31970.
- 2-Dehydro-3-deoxy-D-xylonate <=> Glycolaldehyde + Pyruvate in the cytosol. 2-Dehydro-3-Deoxy-D-Pentonate Glycolaldehyde-Lyase (Pyruvate-Forming) (EC 4.1.2.28), encoded by sfg:AV650_10505 or chy:CHY_1320 or skl:C7J89_02195 or lrs:PX52LOC_00995.
- 2-keto-3-deoxygluconate + NAD <=> 2,5-Diketo-3-deoxy-D-gluconate + NADH + H+ in the cytosol. 2-Dehydro-3-deoxy-D-gluconate:NAD+ 5-oxidoreductase (EC 1.1.1.125, 1.1.1.127), encoded by bkw:BkAM31D_06460 or abas:ACPOL_4028 or ssif:AL483_12155.

Genes: cct:CC1_31970, sfg:AV650_10505, chy:CHY_1320, skl:C7J89_02195, lrs:PX52LOC_00995, bkw:BkAM31D_06460, abas:ACPOL_4028, ssif:AL483_12155

Subsystem: Pentose and glucuronate interconversions